Organism: Solanum tuberosum

Inferred computationally, by protein orthology, from the curated rice pathway; names of forms and residue numbers follow that pathway's proteins.

Steps, following the curated links (steps without a link are placed after those that make their inputs):

Step 1. UDP-N-acetylmuramoylalanine--D-glutamate ligase
Equation: UDP-N-acetylmuramoyl-L-alanine + D-Glu + ATP → UDP-N-acetylmuramoyl-L-alanyl-D-glutamate + Pi + ADP
Compartment: cytosol
Catalysed by: LOC102596510, UDP-N-acetylmuramoylalanine-D-glutamate ligase activity (EC 6.3.2.9)
Where:
  D-Glu = D-glutamic acid
  UDP-N-acetylmuramoyl-L-alanyl-D-glutamate = UDP-N-acetylmuramoyl-L-alanyl-D-glutamic acid
Followed by: step 2

Step 2. UDP-N-acetylmuramoylalanyl-D-glutamate--2,6-diaminopimelate ligase
Equation: UDP-N-acetylmuramoyl-L-alanyl-D-glutamate + meso-diaminopimelate + ATP → UDP-N-acetylmuramoyl-L-alanyl-D-glutamyl-meso-2,6-diaminoheptanedioate + Pi + ADP
Compartment: cytosol
Catalysed by: LOC102596510, UDP-N-acetylmuramoylalanine-D-glutamate ligase activity (EC 6.3.2.9)
Where:
  meso-diaminopimelate = meso-2,6-diaminopimelic acid
  UDP-N-acetylmuramoyl-L-alanyl-D-glutamyl-meso-2,6-diaminoheptanedioate = UDP-N-acetylmuramoyl-L-alanyl-D-gamma-glutamyl-meso-2,6-diaminoheptanedioic acid
Followed by: step 4

Step 3. D-alanine--D-alanine ligase
Equation: 2 D-Ala [cytosol] + ATP [cytosol] → D-alanyl-D-alanine [cytoplasm] + Pi [cytosol] + ADP [cytosol]
Catalysed by: D-alanine--D-alanine ligase [cytosol], D-alanine-D-alanine ligase activity (EC 6.3.2.4)
Where:
  D-Ala = D-alanine
  D-alanine--D-alanine ligase = any of LOC102597319, PGSC0003DMG400011105
Followed by: step 4

Step 4. UDP-N-acetylmuramoylalanyl-D-glutamyl-2,6-diaminopimelate--D-alanyl- D-alanine ligase
Equation: UDP-N-acetylmuramoyl-L-alanyl-D-glutamyl-meso-2,6-diaminoheptanedioate [cytosol] + D-alanyl-D-alanine [cytoplasm] + ATP [cytosol] → a UDP-N-acetylmuramoyl-pentapeptide [cytosol] + Pi [cytosol] + ADP [cytosol]
Catalysed by: LOC102596510 [cytosol], UDP-N-acetylmuramoylalanine-D-glutamate ligase activity (EC 6.3.2.9)

Step 5. UDP-N-acetylglucosamine 1-carboxyvinyltransferase
Equation: UDP-GlcNAc + PEP → UDP-GlcNAc-enolpyruvate + Pi
Compartment: cytosol
Catalysed by: Homologues of UDP-N-acetylglucosamine transferase subunit ALG13 (LOC_OS02G26814.1), UDP-N-acetylglucosamine 1-carboxyvinyltransferase activity (EC 2.5.1.7)
Where:
  UDP-GlcNAc = UDP-N-acetyl-alpha-D-glucosamine(2-)
  PEP = phosphonatoenolpyruvate
  UDP-GlcNAc-enolpyruvate = UDP-N-acetyl-3-O-(1-carboxyvinyl)-D-glucosamine
  Homologues of UDP-N-acetylglucosamine transferase subunit ALG13 (LOC_OS02G26814.1) = any of LOC102596745, LOC102601270

Members (5): LOC102596510, LOC102596745, LOC102597319, LOC102601270, PGSC0003DMG400011105

Name of the pathway: Peptidoglycan biosynthesis I
Plant Reactome R-STU-1119436

Part of: Carbohydrate metabolism